One subsystem of AGORA2 Ruminococcus lactaris ATCC 29176, a genome-scale metabolic model of Ruminococcus lactaris ATCC 29176, version 2.01: 42 reactions and 18 genes.

- N-Acetyl-beta-D-mannosaminyl-1,4-N-acetyl-D- glucosaminyldiphosphoundecaprenol + 45 CDPglycerol <-> 45 CMP + 45 proton + Prenol-45n teichoic acid in the cytosol. CDP-glycerol polyglycerophosphate glycerophosphotransferase, no gene assigned.
- 45 D-alanine + 45 ATP + Prenol-45n teichoic acid -> 45 AMP + 45 Water + 45 Diphosphate + Prenol-45n teichoic acid-alanine substituted in the cytosol. D-alanine-polyphosphoribitol ligase, no gene assigned.
- Peptidoglycan polymer (n-1 subunits) + Prenol-45n teichoic acid-alanine substituted <-> glycerol teichoic acid (n=45), linked, D-ala substituted + Undecaprenyl phosphate in the cytosol. Teichoic acid D-alanine substituted export, encoded by 471875.6.peg.1461.
- UDP-N-acetyl-alpha-D-glucosamine(2-) + Undecaprenyl phosphate -> UMP + Undecaprenyl diphospho N-acetyl-glucosamine in the cytosol. UDP-N-acetylglucosamine:undecaprenylphosphate N-acetylglucosamine -1-phosphate transferase (EC 2.7.8.33), no gene assigned.
- Water + 30 UDP-N-acetyl-D-galactosamine(2-) + 30 UDPglucose <-> minor teichoic acid (acetylgalactosamine glucose phosphate, n=30) + 30 UDP + 30 UMP in the cytosol. Minor teichoic acid synthesis (n=30), no gene assigned.
- UDP-N-acetylmuramoyl-L-alanyl-gamma-D-glutamyl-L-lysyl-D-alanyl-D-alanine + Undecaprenyl phosphate -> Undecaprenyl-diphospho-N-acetylmuramoyl-L-alanyl-gamma-D-glutamyl-L-lysyl-D-alanyl-D-alanine + UMP in the cytosol. phospho-N-acetylmuramoyl-pentapeptide-transferase (gamma-glutamate) (EC 2.7.8.13), encoded by 471875.6.peg.1492.
- Undecaprenyl-diphospho-N-acetylmuramoyl-L-alanyl-gamma-D-glutamyl-L-lysyl-D-alanyl-D-alanine + UDP-N-acetyl-alpha-D-glucosamine(2-) -> proton + Undecaprenyl-diphospho-N-acetylmuramoyl-(N-acetylglucosamine)-L-alanyl-gamma-D-glutamyl-L-lysyl-D-alanyl-D-alanine + UDP in the cytosol. UDP-N-acetylglucosamine-N-acetylmuramyl-(pentapeptide)pyrophosphoryl-undecaprenol N-acetylglucosamine transferase (EC 2.4.1.227), encoded by 471875.6.peg.127.
- ATP + Ammonium + Undecaprenyl-diphospho-N-acetylmuramoyl-(N-acetylglucosamine)-L-alanyl-gamma-D-glutamyl-L-lysyl-D-alanyl-D-alanine -> ADP + proton + hydrogenphosphate + Undecaprenyl-diphospho-N-acetylmuramoyl-(N-acetylglucosamine)-L-alanyl-D-isoglutaminyl-L-lysyl-D-alanyl-D-alanine in the cytosol. glutamine synthetase (uaaGgla) (EC 6.3.1.2), encoded by 471875.6.peg.532.
- Undecaprenyl phosphate + UDP-N-acetylmuramoyl-L-alanyl-D-glutamyl-meso-2,6-diaminopimeloyl-D-alanyl-D-alanine -> Undecaprenyl-diphospho-N-acetylmuramoyl-L-alanyl-D-glutamyl-meso-2,6-diaminopimeloyl-D-alanyl-D-alanine + UMP in the cytosol. phospho-N-acetylmuramoyl-pentapeptide-transferase (meso-2,6-diaminopimelate) (EC 2.7.8.13), encoded by 471875.6.peg.1492.
- UDP-N-acetyl-alpha-D-glucosamine(2-) + Undecaprenyl-diphospho-N-acetylmuramoyl-L-alanyl-D-glutamyl-meso-2,6-diaminopimeloyl-D-alanyl-D-alanine -> proton + Undecaprenyl-diphospho-N-acetylmuramoyl-(N-acetylglucosamine)-L-ala-D-glu-meso-2,6-diaminopimeloyl-D-ala-D-ala + UDP in the cytosol. UDP-N-acetylglucosamine-N-acetylmuramyl-(pentapeptide)pyrophosphoryl-undecaprenol N-acetylglucosamine transferase (EC 2.4.1.227), encoded by 471875.6.peg.127.
- ATP + Ammonium + Undecaprenyl-diphospho-N-acetylmuramoyl-(N-acetylglucosamine)-L-ala-D-glu-meso-2,6-diaminopimeloyl-D-ala-D-ala -> ADP + proton + hydrogenphosphate + Undecaprenyl-diphospho-N-acetylmuramoyl-(N-acetylglucosamine)-L-alanyl-D-glutaminyl-meso-2,6-diaminopimeloyl-D-alanyl-D-alanine in the cytosol. glutamine synthetase (uaagmda) (EC 6.3.1.2), encoded by 471875.6.peg.532.
- Peptidoglycan polymer (n-1 subunits) + proton + Undecaprenyl-diphospho-N-acetylmuramoyl-(N-acetylglucosamine)-L-ala-D-glu-meso-2,6-diaminopimeloyl-D-ala-D-ala -> Peptidoglycan polymer (n subunits) + Carbon dioxide + Undecaprenyl diphosphate in the cytosol. Peptidoglycan subunit synthesis, encoded by 471875.6.peg.1341.
- Water + Undecaprenyl diphosphate -> proton + hydrogenphosphate + Undecaprenyl phosphate in the cytosol. undecaprenyl-diphosphatase (EC 3.6.1.27), encoded by 471875.6.peg.2477.
- Peptidoglycan polymer (n-1 subunits) + Prenol-45n teichoic acid-glucose substituted <-> glycerol teichoic acid (n=45), linked, glucose substituted + Undecaprenyl phosphate in the cytosol. Teichoic acid glucose substituted export, encoded by 471875.6.peg.1461.
- Peptidoglycan polymer (n-1 subunits) + Prenol-45n teichoic acid <-> glycerol teichoic acid (n=45), linked, unsubstituted + Undecaprenyl phosphate in the cytosol. Teichoic acid unsubstituted export, encoded by 471875.6.peg.1461.
- Prenol-45n teichoic acid + 45 UDPglucose <-> 45 proton + Prenol-45n teichoic acid-glucose substituted + 45 UDP in the cytosol. Polyglycerol-phosphate alpha-glucosyltransferase, no gene assigned.
- Acetyl-CoA + D-Glucosamine 1-phosphate -> N-Acetyl-D-glucosamine 1-phosphate + Coenzyme A + proton in the cytosol. glucosamine-1-phosphate N-acetyltransferase (EC 2.3.1.157), encoded by 471875.6.801_4_5.peg or 471875.6.802_4_5.peg.
- ATP + Ammonium + Undecaprenyl-diphospho-N-acetylmuramoyl-(N-acetylglucosamine)-L-alanyl-D-glutamyl-L-lysyl-D-alanyl-D-alanine -> ADP + proton + hydrogenphosphate + Undecaprenyl-diphospho-N-acetylmuramoyl-(N-acetylglucosamine)-L-alanyl-D-glutaminyl-L-lysyl-D-alanyl-D-alanine in the cytosol. glutamine synthetase (uaaAgld) (EC 6.3.1.2), encoded by 471875.6.peg.532.
- Glycerol 3-phosphate + fa6coa,Iso-C16:0 CoA Isohexadecanoyl-CoA <-> 1-hexadecanoyl-sn-glycerol 3-phosphate + Coenzyme A in the cytosol. Hexadecanoyl(palmitoyl)-glycerol-3-phosphate O-acyltransferase, encoded by (471875.6.peg.1865 and 471875.6.peg.1932) or (471875.6.peg.1932 and 471875.6.peg.2287).
- 1,2-Diisoheptadecanoyl-sn-glycerol + UDPglucose <-> proton + Monoglucosyl-1,2 diisoheptadecanoylglycerol + UDP in the cytosol. isoheptadecanoyl-UDP-glucosyltransferase (monoglucosyl), encoded by 471875.6.peg.2288.
- Monoglucosyl-1,2 diisoheptadecanoylglycerol + UDPglucose <-> Diglucosyl-1,2 diisoheptadecanoylglycerol + proton + UDP in the cytosol. isoheptadecanoyl-UDP-glucosyltransferase (diglucosyl), encoded by 471875.6.peg.2288.
- 1,2-Diisopentadecanoyl-sn-glycerol + UDPglucose <-> proton + Monoglucosyl-1,2 diisopentadecanoylglycerol + UDP in the cytosol. isopentadecanoyl-UDP-glucosyltransferase (monoglucosyl), encoded by 471875.6.peg.2288.
- Monoglucosyl-1,2 diisopentadecanoylglycerol + UDPglucose <-> Diglucosyl-1,2 diisopentadecanoylglycerol + proton + UDP in the cytosol. isopentadecanoyl-UDP-glucosyltransferase (diglucosyl), encoded by 471875.6.peg.2288.
- 1,2-Diisotetradecanoyl-sn-glycerol + UDPglucose <-> proton + Monoglucosyl-1,2 diisotetradecanoylglycerol + UDP in the cytosol. isotetradecanoyl-UDP-glucosyltransferase (monoglucosyl), encoded by 471875.6.peg.2288.
- Monoglucosyl-1,2 diisotetradecanoylglycerol + UDPglucose <-> Diglucosyl-1,2 diisotetradecanoylglycerol + proton + UDP in the cytosol. isotetradecanoyl-UDP-glucosyltransferase (diglucosyl), encoded by 471875.6.peg.2288.
- 1,2-Diisohexadecanoyl-sn-glycerol + UDPglucose <-> proton + Monoglucosyl-1,2 diisohexadecanoylglycerol + UDP in the cytosol. isohexadecanoyl-UDP-glucosyltransferase (monoglucosyl), encoded by 471875.6.peg.2288.
- Monoglucosyl-1,2 diisohexadecanoylglycerol + UDPglucose <-> Diglucosyl-1,2 diisohexadecanoylglycerol + proton + UDP in the cytosol. isohexadecanoyl-UDP-glucosyltransferase (diglucosyl), encoded by 471875.6.peg.2288.
- 1,2-Diacyl-sn-glycerol (ditetradecanoyl, n-C14:0) + UDPglucose <-> proton + Monoglucosyl-1,2 dimyristoylglycerol + UDP in the cytosol. Myristoyl-UDP-glucosyltransferase monoglucosyl, encoded by 471875.6.peg.2288.
- Monoglucosyl-1,2 dimyristoylglycerol + UDPglucose <-> Diglucosyl-1,2 dimyristoylglycerol + proton + UDP in the cytosol. Myristoyl-UDP-glucosyltransferase diglucosyl, encoded by 471875.6.peg.2288.
- D-Glucosamine 1-phosphate <-> D-Glucosamine 6-phosphate in the cytosol. phosphoglucosamine mutase (EC 5.4.2.10), encoded by 471875.6.1556_3.peg.
- 1,2-Diacyl-sn-glycerol (dihexadecanoyl, n-C16:0) + UDPglucose <-> proton + Monoglucosyl-1,2 dipalmitoylglycerol + UDP in the cytosol. Palmitoyl-UDP-glucosyltransferase monoglucosyl, encoded by 471875.6.peg.2288.
- Monoglucosyl-1,2 dipalmitoylglycerol + UDPglucose <-> Diglucosyl-1,2 dipalmitoylglycerol + proton + UDP in the cytosol. Palmitoyl-UDP-glucosyltransferase diglucosyl, encoded by 471875.6.peg.2288.
- Glycerol 3-phosphate + Stearoyl-CoA (n-C18:0CoA) -> 1-octadecanoyl-sn-glycerol 3-phosphate + Coenzyme A in the cytosol. Stearoyl-glycerol-3-phosphate O-acyltransferase, encoded by (471875.6.peg.1865 and 471875.6.peg.1932) or (471875.6.peg.1932 and 471875.6.peg.2287).
- 1,2-Diacyl-sn-glycerol (dioctadecanoyl, n-C18:0) + UDPglucose -> proton + Monoglucosyl-1,2 distearoylglycerol + UDP in the cytosol. Stearoyl-UDP-glucosyltransferase monoglucosyl, encoded by 471875.6.peg.2288.
- Monoglucosyl-1,2 distearoylglycerol + UDPglucose -> Diglucosyl-1,2 distearoylglycerol + proton + UDP in the cytosol. Stearoyl-UDP-glucosyltransferase diglucosyl, encoded by 471875.6.peg.2288.
- Glycerol 3-phosphate + Tetradecanoyl-CoA (n-C14:0CoA) <-> 1-tetradecanoyl-sn-glycerol 3-phosphate + Coenzyme A in the cytosol. Tetradecanoyl-CoA(myristoyl)-glycerol-3-phosphate O-acyltransferase, encoded by (471875.6.peg.1865 and 471875.6.peg.1932) or (471875.6.peg.1932 and 471875.6.peg.2287).
- proton + Nicotinamide adenine dinucleotide phosphate - reduced + UDP-N-acetyl-3-O-(1-carboxyvinyl)-D-glucosamine -> Nicotinamide adenine dinucleotide phosphate + UDP-N-acetylmuramate in the cytosol. UDP-N-acetylenolpyruvoylglucosamine reductase (EC 1.1.1.158), encoded by 471875.6.peg.1549.
- L-alanine + ATP + UDP-N-acetylmuramate -> ADP + proton + hydrogenphosphate + UDP-N-acetylmuramoyl-L-alanine in the cytosol. UDP-N-acetylmuramoyl-L-alanine synthetase (EC 6.3.2.8), encoded by 471875.6.peg.345.
- ATP + D-Glutamate + UDP-N-acetylmuramoyl-L-alanine -> ADP + proton + hydrogenphosphate + UDP-N-acetylmuramoyl-L-alanyl-D-glutamate in the cytosol. UDP-N-acetylmuramoyl-L-alanyl-D-glutamate synthetase (EC 6.3.2.9), encoded by 471875.6.peg.1493.
- meso-2,6-Diaminoheptanedioate + ATP + UDP-N-acetylmuramoyl-L-alanyl-D-glutamate -> ADP + proton + hydrogenphosphate + UDP-N-acetylmuramoyl-L-alanyl-D-gamma-glutamyl-meso-2,6-diaminopimelate in the cytosol. UDP-N-acetylmuramoyl-L-alanyl-D-glutamyl-meso-2,6-diaminopimelate synthetase (EC 6.3.2.13), encoded by 471875.6.peg.1329.
- D-Alanyl-D-alanine + ATP + UDP-N-acetylmuramoyl-L-alanyl-D-gamma-glutamyl-meso-2,6-diaminopimelate -> ADP + proton + hydrogenphosphate + UDP-N-acetylmuramoyl-L-alanyl-D-glutamyl-meso-2,6-diaminopimeloyl-D-alanyl-D-alanine in the cytosol. UDP-N-acetylmuramoyl-L-alanyl-D-glutamyl-meso-2,6-diaminopimeloyl-D-alanyl-D-alanine synthetase (EC 6.3.2.15), encoded by 471875.6.peg.171.
- Farnesyl diphosphate + 8 Isopentenyl diphosphate -> 8 Diphosphate + Undecaprenyl diphosphate in the cytosol. Undecaprenyl diphosphate synthase (EC 2.5.1.31), no gene assigned.

Genes: 471875.6.801_4_5.peg, 471875.6.802_4_5.peg, 471875.6.peg.532, 471875.6.peg.1865, 471875.6.peg.1932, 471875.6.peg.2287, 471875.6.peg.2288, 471875.6.peg.1492, 471875.6.peg.1341, 471875.6.1556_3.peg, 471875.6.peg.1461, 471875.6.peg.1329, 471875.6.peg.127, 471875.6.peg.1493, 471875.6.peg.345, 471875.6.peg.1549, 471875.6.peg.2477, 471875.6.peg.171

Subsystem: Cell wall biosynthesis